Fatty acid beta-oxidation in Nonlabens agnitus

Class: Lipid metabolism. Proteins placed by automatic annotation (unreviewed entries).

Member: 3-hydroxyacyl-CoA dehydrogenase (EC 1.1.1.35). Genes: BST86_06710 (A0A2S9WTL1)
  a (3S)-3-hydroxyacyl-CoA + NAD(+) = a 3-oxoacyl-CoA + NADH + H(+) [RHEA:22432]
